Methylglyoxal Metabolism in Chlorobium chlorochromatii CaD3
Subsystem of EMBL GEMs Chlorobium chlorochromatii CaD3, a genome-scale metabolic model of Chlorobium chlorochromatii CaD3. It holds 4 reactions and 2 genes.
The model file names no subsystems; reactions are grouped by the subsystem or pathway that their identifiers have in BiGG, VMH, KEGG or MetaCyc, so a group may be only a fragment of its pathway.

1. Hydroxyacylglutathione hydrolase (GLYOX), EC 3.1.2.6
   H2O + (R)-S-Lactoylglutathione -> Reduced glutathione + H+ + D-Lactate  (cytosol)
   Genes: WP_011361178.1

2. Lacaldehyde reductase (R-propane-1,2-diol forming) (LCARR), EC 1.1.1.77
   H+ + D-Lactaldehyde + Nicotinamide adenine dinucleotide - reduced <-> (R)-Propane-1,2-diol + Nicotinamide adenine dinucleotide  (cytosol)
   Genes: WP_011362154.1

3. Methylglyoxal synthase (MGSA), EC 4.2.3.3
   Dihydroxyacetone phosphate -> Methylglyoxal + Phosphate  (cytosol)
   Genes: none (spontaneous)

4. L-Lactaldehyde:NADP+ 1-oxidoreductase (LALDO3), EC 1.2.1.49
   H+ + Methylglyoxal + Nicotinamide adenine dinucleotide phosphate - reduced -> L-Lactaldehyde + Nicotinamide adenine dinucleotide phosphate  (cytosol)

Genes: WP_011361178.1, WP_011362154.1